A KEGG organism pathway
Organism: Mycobacterium leprae TN (Prokaryotes > Bacteria > Actinomycetota > Mycobacterium)
Derived from the reference map by orthology, which does not show that the pathway is active here.
Only part of this genome's gene assignments is listed here.

## Reaction sequence 1
Step 1: 3-Phospho-D-glycerate => 3-Phosphonooxypyruvate. 3-Phospho-D-glycerate + NAD+ <=> 3-Phosphonooxypyruvate + NADH + H+ (R01513, EC 1.1.1.95). Catalysed by D-3-phosphoglycerate dehydrogenase / 2-oxoglutarate reductase: serA (ML1692).
Step 2: 3-Phosphonooxypyruvate => O-Phospho-L-serine. O-Phospho-L-serine + 2-Oxoglutarate <=> 3-Phosphonooxypyruvate + L-Glutamate (R04173, EC 2.6.1.52). Catalysed by phosphoserine aminotransferase: serC (ML2136).
Step 3: O-Phospho-L-serine => L-Serine. O-Phospho-L-serine + H2O <=> L-Serine + Orthophosphate (R00582, EC 3.1.3.3). Catalysed by phosphoserine phosphatase: ML1727.

## Reaction sequence 2
Step 1: 5-Amino-6-(1-D-ribitylamino)uracil => 5-Amino-5-(4-hydroxybenzyl)-6-(D-ribitylimino)-5,6-dihydrouracil. 5-Amino-6-(1-D-ribitylamino)uracil + L-Tyrosine + S-Adenosyl-L-methionine <=> 5-Amino-5-(4-hydroxybenzyl)-6-(D-ribitylimino)-5,6-dihydrouracil + Iminoglycine + L-Methionine + 5'-Deoxyadenosine (R12161, EC 2.5.1.147). Catalysed by FO synthase: ML1492.
Step 2: 5-Amino-5-(4-hydroxybenzyl)-6-(D-ribitylimino)-5,6-dihydrouracil => 7,8-Didemethyl-8-hydroxy-5-deazariboflavin. 5-Amino-5-(4-hydroxybenzyl)-6-(D-ribitylimino)-5,6-dihydrouracil + S-Adenosyl-L-methionine <=> 7,8-Didemethyl-8-hydroxy-5-deazariboflavin + Ammonia + L-Methionine + 5'-Deoxyadenosine (R12162, EC 4.3.1.32). Catalysed by FO synthase: ML1492.
Step 3: New starting compound: (2S)-2-Phospholactate => (2S)-Lactyl-2-diphospho-5'-guanosine. (2S)-2-Phospholactate + GTP <=> (2S)-Lactyl-2-diphospho-5'-guanosine + Diphosphate (R09397, EC 2.7.7.68). Catalysed by 2-phospho-L-lactate/phosphoenolpyruvate guanylyltransferase: ML1680.
Step 4: (2S)-Lactyl-2-diphospho-5'-guanosine + 7,8-Didemethyl-8-hydroxy-5-deazariboflavin => Coenzyme F420-0. 7,8-Didemethyl-8-hydroxy-5-deazariboflavin + (2S)-Lactyl-2-diphospho-5'-guanosine <=> Coenzyme F420-0 + GMP (R09398, EC 2.7.8.28). Catalysed by LPPG:FO 2-phospho-L-lactate transferase: ML0759.
Step 5: Coenzyme F420-0 => Coenzyme F420-1. Coenzyme F420-0 + GTP + L-Glutamate <=> Coenzyme F420-1 + GDP + Orthophosphate (R09399, EC 6.3.2.31). Catalysed by dehydro coenzyme F420 reductase / coenzyme F420-0:L-glutamate ligase / coenzyme F420-1:gamma-L-glutamate ligase: ML0758.
Step 6: Coenzyme F420-1 => Coenzyme F420. Coenzyme F420-1 + GTP + L-Glutamate <=> Coenzyme F420 + GDP + Orthophosphate (R09400, EC 6.3.2.34). Catalysed by dehydro coenzyme F420 reductase / coenzyme F420-0:L-glutamate ligase / coenzyme F420-1:gamma-L-glutamate ligase: ML0758.

## Reaction sequence 3 (genes listed for only part of it)
Step 1: D-Ribulose 5-phosphate + Formaldehyde => D-arabino-Hex-3-ulose 6-phosphate. Reaction R05338.
Step 2: D-arabino-Hex-3-ulose 6-phosphate => D-Fructose 6-phosphate. Reaction R05339.
Step 3: D-Fructose 6-phosphate => D-Fructose 1,6-bisphosphate. ATP + D-Fructose 6-phosphate <=> ADP + D-Fructose 1,6-bisphosphate (R00756, EC 2.7.1.11). Catalysed by ATP-dependent phosphofructokinase / diphosphate-dependent phosphofructokinase: pfkA (ML1701).
Step 4: D-Fructose 1,6-bisphosphate <=> D-Glyceraldehyde 3-phosphate. D-Fructose 1,6-bisphosphate <=> Glycerone phosphate + D-Glyceraldehyde 3-phosphate (R01068, EC 4.1.2.13). Catalysed by fructose-bisphosphate aldolase, class II: fba (ML0286).

## Further reactions
Glycine => L-Serine. 5,10-Methylenetetrahydrofolate + Glycine + H2O <=> Tetrahydrofolate + L-Serine (R00945, EC 2.1.2.1). Catalysed by glycine hydroxymethyltransferase: glyA (ML1953).
2-Phospho-D-glycerate <=> Phosphoenolpyruvate. 2-Phospho-D-glycerate <=> Phosphoenolpyruvate + H2O (R00658, EC 4.2.1.11). Catalysed by enolase 1/2/3: eno (ML0255).
Phosphoenolpyruvate => Oxaloacetate. Orthophosphate + Oxaloacetate <=> H2O + Phosphoenolpyruvate + CO2 (R00345, EC 4.1.1.31). Catalysed by phosphoenolpyruvate carboxylase: ppc (ML0578).
Oxaloacetate => (S)-Malate. (S)-Malate + NAD+ <=> Oxaloacetate + NADH + H+ (R00342, EC 1.1.1.37). Catalysed by malate dehydrogenase: mdh (ML1091).
(2R)-3-Sulfolactate => 3-Sulfopyruvate. (2R)-3-Sulfolactate + NAD+ <=> 3-Sulfopyruvate + NADH + H+ (R07136, EC 1.1.1.37). Catalysed by malate dehydrogenase: mdh.
D-Fructose 1,6-bisphosphate => D-Fructose 6-phosphate. D-Fructose 1,6-bisphosphate + H2O <=> D-Fructose 6-phosphate + Orthophosphate (R00762, EC 3.1.3.11). Catalysed by fructose-1,6-bisphosphatase II: ML1946.
L-Serine => 5,10-Methylenetetrahydromethanopterin. L-Serine + 5,6,7,8-Tetrahydromethanopterin <=> 5,10-Methylenetetrahydromethanopterin + Glycine + H2O (R09099, EC 2.1.2.1). Catalysed by glycine hydroxymethyltransferase: glyA.
2-Phospho-D-glycerate <=> 3-Phospho-D-glycerate (R01518, EC 5.4.2.11). Catalysed by 2,3-bisphosphoglycerate-dependent phosphoglycerate mutase: gpm (ML2441).
Phosphoenolpyruvate => Enolpyruvoyl-2-diphospho-5'-guanosine. Phosphoenolpyruvate + GTP <=> Enolpyruvoyl-2-diphospho-5'-guanosine + Diphosphate (R12646, EC 2.7.7.105). Catalysed by 2-phospho-L-lactate/phosphoenolpyruvate guanylyltransferase: ML1680.
Enolpyruvoyl-2-diphospho-5'-guanosine + 7,8-Didemethyl-8-hydroxy-5-deazariboflavin => Dehydro coenzyme F420-0. Enolpyruvoyl-2-diphospho-5'-guanosine + 7,8-Didemethyl-8-hydroxy-5-deazariboflavin <=> GMP + Dehydro coenzyme F420-0 (R12648, EC 2.7.8.28). Catalysed by LPPG:FO 2-phospho-L-lactate transferase: ML0759.
Dehydro coenzyme F420-0 => Coenzyme F420-0. Coenzyme F420-0 + FMN <=> Dehydro coenzyme F420-0 + Reduced FMN (R12720, EC 1.3.8.17). Catalysed by dehydro coenzyme F420 reductase / coenzyme F420-0:L-glutamate ligase / coenzyme F420-1:gamma-L-glutamate ligase: ML0758.

Name of this pathway: Methane metabolism - Mycobacterium leprae TN
KEGG pathway mle00680
Class: Metabolism > Energy metabolism

Methane is metabolized principally by methanotrophs and methanogens in the global carbon cycle. Methanotrophs consume methane as the only source of carbon, while methanogens produce methane as a metabolic byproduct. Methylotrophs, which are microorganisms that can obtain energy for growth by oxidizing one-carbon compounds, such as methanol and methane, are situated between methanotrophs and methanogens. Methanogens can obtain energy for growth by converting a limited number of substrates to methane under anaerobic conditions. Three types of methanogenic pathways are known: CO2 to methane, methanol to methane, and acetate to methane. Methanogens use 2-mercaptoethanesulfonate (CoM; coenzyme M) as the terminal methyl carrier in methanogenesis and have four enzymes for CoM biosynthesis. Coenzyme B-Coenzyme M heterodisulfide reductase (Hdr), requiring for the final reaction steps of methanogenic pathway, is divided into two types: cytoplasmic HdrABC in most methanogens and membrane-bound HdrED in Methanosarcina species. In methanotrophs and methyltrophs methane is oxidized to form formaldehyde, which is at the diverging point for further oxidation to CO2 for energy source and assimilation for biosynthesis. There are three pathways that convert formaldehyde to C2 or C3 compounds: serine pathway, ribulose monophosphate pathway, and xylulose monophosphate pathway. The first two pathways are found in prokaryotes and the third is found in yeast. As a special case of methylotrophs, various amines can be used as carbon sources in trimethylamine metabolism.

## Modules complete in this genome
Serine biosynthesis, glycerate-3P => serine (M00020)
